# Monobactam biosynthesis - Candidatus Methanomassiliicoccus intestinalis Issoire-Mx1
KEGG pathway mer00261
Organism: Candidatus Methanomassiliicoccus intestinalis Issoire-Mx1 (Prokaryotes > Archaea > Thermoplasmatota > Methanomassiliicoccus)
Derived from the reference map by orthology, which does not show that the pathway is active here.
Class: Metabolism > Biosynthesis of other secondary metabolites

Monobactams are beta-lactam antibiotics containing a monocyclic beta-lactam nucleus, which is structurally different from penicillin and cephalosporin core structures with another fused ring. This diagram shows biosynthesis of nocardicin A, a naturally occurring monobactam, via the pentapeptide formed by condensation of L-4-hydroxyphenylglycine (L-pHPG), L-arginine and L-serine. Other naturally occurring monobactams are also shown but the biosynthetic pathway is not yet fully characterized. Sulfazecin and other 3-aminomonobactamic acid derivatives are derived from serine or threonine, and tabtoxinine-beta-lactam is a phytotoxin. Aztreonam, a synthetic monobactam originally isolated as SQ 26,180 from Chromobacterium violaceum, is the first clinically used monobactam.

Reactions:
  L-Aspartate => 4-Phospho-L-aspartate. ATP + L-Aspartate <=> ADP + 4-Phospho-L-aspartate (R00480, EC 2.7.2.4). Catalysed by bifunctional aspartokinase / homoserine dehydrogenase 1: MMINT_02370.
  Pyruvate + L-Aspartate 4-semialdehyde => (2S,4S)-4-Hydroxy-2,3,4,5-tetrahydrodipicolinate. L-Aspartate 4-semialdehyde + Pyruvate <=> (2S,4S)-4-Hydroxy-2,3,4,5-tetrahydrodipicolinate + H2O (R10147, EC 4.3.3.7). Catalysed by 4-hydroxy-tetrahydrodipicolinate synthase: MMINT_02390.
  (2S,4S)-4-Hydroxy-2,3,4,5-tetrahydrodipicolinate => 2,3,4,5-Tetrahydrodipicolinate. 2,3,4,5-Tetrahydrodipicolinate + NAD+ + H2O <=> (2S,4S)-4-Hydroxy-2,3,4,5-tetrahydrodipicolinate + NADH + H+ (R04198, EC 1.17.1.8). Catalysed by 4-hydroxy-tetrahydrodipicolinate reductase: MMINT_02380.
  (2S,4S)-4-Hydroxy-2,3,4,5-tetrahydrodipicolinate => 2,3,4,5-Tetrahydrodipicolinate. 2,3,4,5-Tetrahydrodipicolinate + NADP+ + H2O <=> (2S,4S)-4-Hydroxy-2,3,4,5-tetrahydrodipicolinate + NADPH + H+ (R04199, EC 1.17.1.8). Catalysed by 4-hydroxy-tetrahydrodipicolinate reductase: MMINT_02380.

Other genes on the map:
  MMINT_14470: aspartate-semialdehyde dehydrogenase [K00133; EC 1.2.1.11]
